Pathway: Taurine and hypotaurine metabolism - Hydrogenovibrio thermophilus
KEGG pathway htr00430
Organism: Hydrogenovibrio thermophilus (Prokaryotes > Bacteria > other Gammaproteobacteria > Hydrogenovibrio)
Genes are placed on KEGG's reference pathway by orthology. The organism may not use every step.
Class: Metabolism > Metabolism of other amino acids

## Phosphate acetyltransferase-acetate kinase pathway, acetyl-CoA => acetate (module M00579, complete in this genome)
(1) Acetyl-CoA <=> Acetyl phosphate. Acetyl-CoA + Orthophosphate <=> CoA + Acetyl phosphate (R00230, EC 2.3.1.8). Catalysed by phosphate acetyltransferase: EPV75_00845.
(2) Acetyl phosphate <=> Acetate. ATP + Acetate <=> ADP + Acetyl phosphate (R00315, EC 2.7.2.1). Catalysed by acetate kinase: EPV75_00840.

## Further reactions
- Taurine => 5-L-Glutamyl-taurine. (5-L-Glutamyl)-peptide + Taurine <=> Peptide + 5-L-Glutamyl-taurine (R01687, EC 2.3.2.2). Catalysed by gamma-glutamyltranspeptidase / glutathione hydrolase: ggt (EPV75_09220).

## Modules complete in this genome
- Phosphate acetyltransferase-acetate kinase pathway, acetyl-CoA => acetate (M00579)
